L-homocysteine biosynthesis in Stakelama pacifica

Class: Amino-acid biosynthesis. Proteins placed by automatic annotation (unreviewed entries).

Sub-pathway: L-homocysteine from S-adenosyl-L-homocysteine
Step 1 of 1: adenosylhomocysteinase (EC 3.13.2.1). Genes: ahcY (EV664_111100, A0A4R6FFD6)
  S-adenosyl-L-homocysteine + H2O = L-homocysteine + adenosine [RHEA:21708]
